L-isoleucine biosynthesis in Cryobacterium adonitolivorans

Class: Amino-acid biosynthesis. Proteins placed by automatic annotation (unreviewed entries).

Sub-pathway: L-isoleucine from 2-oxobutanoate
Step 1 of 4: acetolactate synthase (EC 2.2.1.6). Genes: ilvN (E3O42_11630, A0A4R8W2Q1), E3O42_11635 (A0A4R8W639)
  2 pyruvate + H(+) = (2S)-2-acetolactate + CO2 [RHEA:25249]
Step 2 of 4: ketol-acid reductoisomerase (NADP(+)) (EC 1.1.1.86); ketol-acid reductoisomerase [NAD(P)(+)] (EC 1.1.1.383). Genes: ilvC (E3O42_11625, A0A4V6QGQ6)
  (2R)-2,3-dihydroxy-3-methylbutanoate + NADP(+) = (2S)-2-acetolactate + NADPH + H(+) [RHEA:22068]
  (2R,3R)-2,3-dihydroxy-3-methylpentanoate + NADP(+) = (S)-2-ethyl-2-hydroxy-3-oxobutanoate + NADPH + H(+) [RHEA:13493]
Step 3 of 4: dihydroxy-acid dehydratase (EC 4.2.1.9). Genes: ilvD (E3O42_11640, A0A4R8W282)
  (2R,3R)-2,3-dihydroxy-3-methylpentanoate = (S)-3-methyl-2-oxopentanoate + H2O [RHEA:27694]
  (2R)-2,3-dihydroxy-3-methylbutanoate = 3-methyl-2-oxobutanoate + H2O [RHEA:24809]
Step 4 of 4: branched-chain-amino-acid transaminase (EC 2.6.1.42). Genes: E3O42_11575 (A0A4R8W2P1)
  L-leucine + 2-oxoglutarate = 4-methyl-2-oxopentanoate + L-glutamate [RHEA:18321]
  L-isoleucine + 2-oxoglutarate = (S)-3-methyl-2-oxopentanoate + L-glutamate [RHEA:24801]
  L-valine + 2-oxoglutarate = 3-methyl-2-oxobutanoate + L-glutamate [RHEA:24813]

Not placed at a step:
Other members. Genes: E3O42_02100 (A0A4R8WBV6)
